One subsystem of phaeogem Schizocladia ischiensis, a genome-scale metabolic model of Schizocladia ischiensis: 8 reactions and 73 genes.

1. CDPREDUCT-RXN
   CDP + a reduced thioredoxin => dCDP + an oxidized thioredoxin + H2O  (cytosol)
   Genes: (S_ischiensis_contig59_16068_1) or (S_ischiensis_contig58_15888_1) or (S_ischiensis_contig82_19917_1) or (S_ischiensis_contig9_20622_1 and S_ischiensis_contig51_14820_1 and S_ischiensis_contig9_20623_1) or (S_ischiensis_contig7_18047_1 and S_ischiensis_contig27_8382_1) or (S_ischiensis_contig18_4821_1) or (S_ischiensis_contig12_2713_1) or (S_ischiensis_contig5_14297_1) or (S_ischiensis_contig25_7961_1)

2. ATP:nucleoside-diphosphate phosphatransferase
   ATP + dCDP => ADP + dCTP  (cytosol)
   Genes: (S_ischiensis_contig18_4647_1) or (S_ischiensis_contig103_1789_1) or (S_ischiensis_contig7_18047_1 and S_ischiensis_contig27_8382_1) or (S_ischiensis_contig6_16772_1) or (S_ischiensis_contig49_13897_1) or (S_ischiensis_contig23_7179_1 and S_ischiensis_contig12_2608_1) or (S_ischiensis_contig6_16773_1) or (S_ischiensis_contig48_13858_1) or (S_ischiensis_contig12_2608_1) or (S_ischiensis_contig1_611_1) or (S_ischiensis_contig18_4821_1) or (S_ischiensis_contig42_12869_1 and S_ischiensis_contig42_12868_1) or (S_ischiensis_contig72_18603_1) or (S_ischiensis_contig23_7179_1) or (S_ischiensis_contig10_1638_1) or (S_ischiensis_contig79_19194_1) or (S_ischiensis_contig25_7961_1) or (S_ischiensis_contig46_13496_1) or (S_ischiensis_contig18_4642_1) or (S_ischiensis_contig9_20524_1) or (S_ischiensis_contig42_12869_1 and S_ischiensis_contig42_12870_1 and S_ischiensis_contig42_12868_1)

3. UDPREDUCT-RXN
   UDP + a reduced thioredoxin => dUDP + an oxidized thioredoxin + H2O  (cytosol)
   Genes: (S_ischiensis_contig58_15888_1) or (S_ischiensis_contig9_20622_1 and S_ischiensis_contig51_14820_1 and S_ischiensis_contig9_20623_1) or (S_ischiensis_contig18_4821_1) or (S_ischiensis_contig7_18047_1 and S_ischiensis_contig27_8382_1) or (S_ischiensis_contig12_2713_1) or (S_ischiensis_contig25_7961_1) or (S_ischiensis_contig59_16068_1) or (S_ischiensis_contig82_19917_1) or (S_ischiensis_contig5_14297_1)

4. ATP:nucleoside-diphosphate phosphatransferase
   ATP + dUDP => ADP + dUTP  (cytosol)
   Genes: (S_ischiensis_contig48_13858_1) or (S_ischiensis_contig49_13897_1) or (S_ischiensis_contig7_18047_1 and S_ischiensis_contig27_8382_1) or (S_ischiensis_contig18_4821_1) or (S_ischiensis_contig46_13496_1) or (S_ischiensis_contig23_7179_1) or (S_ischiensis_contig72_18603_1) or (S_ischiensis_contig12_2608_1) or (S_ischiensis_contig6_16772_1) or (S_ischiensis_contig42_12869_1 and S_ischiensis_contig42_12868_1) or (S_ischiensis_contig18_4647_1) or (S_ischiensis_contig6_16773_1) or (S_ischiensis_contig103_1789_1) or (S_ischiensis_contig1_611_1) or (S_ischiensis_contig42_12869_1 and S_ischiensis_contig42_12870_1 and S_ischiensis_contig42_12868_1) or (S_ischiensis_contig10_1638_1) or (S_ischiensis_contig18_4642_1) or (S_ischiensis_contig9_20524_1) or (S_ischiensis_contig79_19194_1) or (S_ischiensis_contig23_7179_1 and S_ischiensis_contig12_2608_1) or (S_ischiensis_contig25_7961_1)

5. nucleotide diphosphatase
   dUTP + H2O => H+ + dUMP + diphosphate  (cytosol)
   Genes: (S_ischiensis_contig10_1303_1) or (S_ischiensis_contig27_8283_1) or (S_ischiensis_contig37_11257_1) or (S_ischiensis_contig2_5346_1) or (S_ischiensis_contig43_12913_1) or (S_ischiensis_contig55_15333_1) or (S_ischiensis_contig31_9945_1 and S_ischiensis_contig60_16883_1) or (S_ischiensis_contig4_11921_1) or (S_ischiensis_contig41_12626_1) or (S_ischiensis_contig31_10008_1) or (S_ischiensis_contig52_15035_1) or (S_ischiensis_contig84_20044_1) or (S_ischiensis_contig55_15333_1 and S_ischiensis_contig55_15334_1) or (S_ischiensis_contig105_1835_1) or (S_ischiensis_contig105_1837_1) or (S_ischiensis_contig52_15035_1 and S_ischiensis_contig52_15037_1 and S_ischiensis_contig84_20044_1 and S_ischiensis_contig52_15036_1) or (S_ischiensis_contig9_20792_1) or (S_ischiensis_contig107_1893_1) or (S_ischiensis_contig7_18201_1) or (S_ischiensis_contig11_2357_1) or (S_ischiensis_contig8_19478_1) or (S_ischiensis_contig52_15037_1 and S_ischiensis_contig52_15036_1) or (S_ischiensis_contig4_11922_1) or (S_ischiensis_contig105_1838_1) or (S_ischiensis_contig19_4987_1) or (S_ischiensis_contig38_11584_1 and S_ischiensis_contig38_11585_1) or (S_ischiensis_contig31_10008_1 and S_ischiensis_contig43_12913_1) or (S_ischiensis_contig55_15334_1) or (S_ischiensis_contig4_11917_1) or (S_ischiensis_contig4_11921_1 and S_ischiensis_contig4_11917_1) or (S_ischiensis_contig4_11919_1) or (S_ischiensis_contig4_11920_1)

6. 5,10-Methylenetetrahydrofolate:dUMP C-methyltransferase
   a 5,10-methylenetetrahydrofolate + dUMP => dTMP + a 7,8-dihydrofolate  (cytosol)
   Genes: (S_ischiensis_contig41_12646_1) or (S_ischiensis_contig1_162_1) or (S_ischiensis_contig3_9579_1) or (S_ischiensis_contig10_1628_1) or (S_ischiensis_contig39_11736_1) or (S_ischiensis_contig8_19789_1 and S_ischiensis_contig8_19790_1) or (S_ischiensis_contig8_19236_1)

7. ATP:dTMP phosphotransferase
   ATP + dTMP => ADP + dTDP  (cytosol)
   Genes: (S_ischiensis_contig31_9881_1) or (S_ischiensis_contig22_6611_1) or (S_ischiensis_contig32_10214_1) or (S_ischiensis_contig22_6612_1 and S_ischiensis_contig32_10214_1) or (S_ischiensis_contig22_6612_1 and S_ischiensis_contig32_10214_1 and S_ischiensis_contig22_6611_1)

8. ATP:nucleoside-diphosphate phosphatransferase
   ATP + dTDP => dTTP + ADP  (cytosol)
   Genes: (S_ischiensis_contig6_16772_1) or (S_ischiensis_contig1_611_1) or (S_ischiensis_contig7_18047_1 and S_ischiensis_contig27_8382_1) or (S_ischiensis_contig23_7179_1) or (S_ischiensis_contig103_1789_1) or (S_ischiensis_contig18_4647_1) or (S_ischiensis_contig18_4821_1) or (S_ischiensis_contig49_13897_1) or (S_ischiensis_contig12_2608_1) or (S_ischiensis_contig6_16773_1) or (S_ischiensis_contig48_13858_1) or (S_ischiensis_contig42_12869_1 and S_ischiensis_contig42_12868_1) or (S_ischiensis_contig23_7179_1 and S_ischiensis_contig12_2608_1) or (S_ischiensis_contig72_18603_1) or (S_ischiensis_contig10_1638_1) or (S_ischiensis_contig79_19194_1) or (S_ischiensis_contig25_7961_1) or (S_ischiensis_contig46_13496_1) or (S_ischiensis_contig42_12869_1 and S_ischiensis_contig42_12870_1 and S_ischiensis_contig42_12868_1) or (S_ischiensis_contig18_4642_1) or (S_ischiensis_contig9_20524_1)

Subsystem: pyrimidine deoxyribonucleotides de novo biosynthesis I